EMBL GEMs Rhizobium flavum YW14: Fatty acid activation
Organism: Rhizobium flavum YW14
3 reactions and 3 genes.
The model file names no subsystems; reactions are grouped by the subsystem or pathway that their identifiers have in BiGG, VMH, KEGG or MetaCyc, so a group may be only a fragment of its pathway.

1. Fatty acid  CoA ligase  hexadecanoate (FACOAL160), EC 6.2.1.3
   ATP + Coenzyme A + Hexadecanoate (n-C16:0) → AMP + Palmitoyl-CoA (n-C16:0CoA) + Diphosphate  (cytosol)
   Genes: WP_077548365.1 or WP_077548609.1 or WP_077548802.1

2. Fatty acid  CoA ligase  hexadecenoate (FACOAL161)
   ATP + Coenzyme A + Hexadecenoate (n-C16:1) → AMP + Hexadecenoyl-CoA (n-C16:1CoA) + Diphosphate  (cytosol)
   Genes: WP_077548365.1 or WP_077548609.1 or WP_077548802.1

3. Fatty acid  CoA ligase  octadecenoate (FACOAL181)
   ATP + Coenzyme A + Octadecenoate (n-C18:1) → AMP + Octadecenoyl-CoA (n-C18:1CoA) + Diphosphate  (cytosol)
   Genes: WP_077548365.1 or WP_077548609.1 or WP_077548802.1